Organism: Haloechinothrix aidingensis. Proteins placed by automatic annotation (unreviewed entries).

Other members. Genes: pafA (H0B56_09730, A0A838A779)

Pathway: protein pupylation (protein modification) in Haloechinothrix aidingensis.
